DTDP-L-rhamnose biosynthesis in Streptomyces populi

Class: Carbohydrate biosynthesis. Proteins placed by automatic annotation (unreviewed entries).

Member: dTDP-4-dehydrorhamnose 3,5-epimerase (EC 5.1.3.13). Genes: rfbC (CW362_05595, A0A2I0SW02)
  dTDP-4-dehydro-6-deoxy-alpha-D-glucose = dTDP-4-dehydro-beta-L-rhamnose [RHEA:16969]
